Organism: Halopseudomonas litoralis. Proteins placed by automatic annotation (unreviewed entries).

Member: pyrroloquinoline-quinone synthase (EC 1.3.3.11). Genes: pqqC (SAMN05216198_1653, A0A1H1R3W4)
  6-(2-amino-2-carboxyethyl)-7,8-dioxo-1,2,3,4,7,8-hexahydroquinoline-2,4-dicarboxylate + 3 O2 = pyrroloquinoline quinone + 2 H2O2 + 2 H2O + H(+) [RHEA:10692]
Member: PqqA peptide cyclase (EC 1.21.98.4). Genes: pqqE (SAMN05216198_1655, A0A1H1R433)
  [PQQ precursor protein] + S-adenosyl-L-methionine = E-Y cross-linked-[PQQ precursor protein] + 5'-deoxyadenosine + L-methionine + H(+) [RHEA:56836]
Other members. Genes: pqqB (SAMN05216198_1652, A0A1H1R3T6), pqqD (SAMN05216198_1654, A0A1H1R3Y1)

Pathway: pyrroloquinoline quinone biosynthesis (cofactor biosynthesis) in Halopseudomonas litoralis.
